EMBL GEMs Bacillus litoralis C44: Reactions with no subsystem
Organism: Bacillus litoralis C44
19 reactions and 16 genes.

1. Alcohol dehydrogenase (propanol) (ALCD3), EC 1.1.1.202
   Nicotinamide adenine dinucleotide + 1-Propanol ⇌ H+ + Nicotinamide adenine dinucleotide - reduced + Propanal  (cytosol)
   Genes: WP_066323744.1

2. Cysteine transaminase irreversible (CYSTAi), EC 2.6.1.3
   L-Glutamate + Mercaptopyruvate → 2-Oxoglutarate + L-Cysteine  (cytosol)
   Genes: WP_066339889.1

3. SCYSSL (SCYSSL_1)
   2 Reduced glutathione + S-Sulfo-L-cysteine ⇌ L-Cysteine + Oxidized glutathione + H+ + Sulfite  (cytosol)

4. O succinylhomoserine lyase  L cysteine (SHSL1_1)
   L-Cysteine + O-Succinyl-L-homoserine → H+ + Succinate + L Cystathionine  (cytosol)
   Genes: WP_066323586.1

5. Cystathionine g lyase (CYSTGL_1)
   H2O + L Cystathionine → 2-Oxobutanoate + L-Cysteine + Ammonium  (cytosol)
   Genes: WP_066327890.1

6. Biomass reaction (Growth)
   0.000215957 10-Formyltetrahydrofolate + 0.497466 L-Alanine + 0.000215957 S-Adenosyl-L-methionine + 0.286451 L-Arginine + 0.233442 L-Asparagine + 0.233442 L-Aspartate + 52.4155 ATP + 0.00504062 Calcium + 0.00504062 Chloride + 0.000557809 Coenzyme A + 9.68419e-05 Co2+ + 0.129292 CTP + 0.000686609 Cu2+ + 0.0886878 L-Cysteine + 0.0253397 DATP + 0.0261638 DCTP + 0.0261638 DGTP + 0.0253397 DTTP + 0.000215957 Flavin adenine dinucleotide oxidized + 0.00650293 Fe2+ + 0.00756142 Fe3+ + 0.254849 L-Glutamine + 0.254849 L-Glutamate + 0.59329 Glycine + 0.208303 GTP + 47.0666 H2O + 0.0917461 L-Histidine + 0.281354 L-Isoleucine + 0.189029 Potassium + 0.436303 L-Leucine + 0.332324 L-Lysine + 0.148832 L-Methionine + 0.00840103 Magnesium + 0.000215957 5,10-Methylenetetrahydrofolate + 0.000669178 Mn2+ + 9.68419e-05 Menaquinol 8 + 0.00177318 Nicotinamide adenine dinucleotide + 0.000432883 Nicotinamide adenine dinucleotide phosphate + 0.179414 L-Phenylalanine + 0.214074 L-Proline + 0.000215957 Pyridoxal 5'-phosphate + 0.000215957 Riboflavin + 0.208977 L-Serine + 0.004201 Sulfate + 0.000215957 5,6,7,8-Tetrahydrofolate + 0.000215957 Thiamine diphosphate + 0.245675 L-Threonine + 0.0550478 L-Tryptophan + 0.133541 L-Tyrosine + 0.0968419 Undecaprenyl-diphospho-N-acetylmuramoyl-(N-acetylglucosamine)-L-ala-D-glu-meso-2,6-diaminopimeloyl-D-ala-D-ala + 0.139553 UTP + 0.409798 L-Valine + 0.000330231 Zinc → 52.2462 ADP + 52.2462 H+ + 52.242 Phosphate + 0.749462 Diphosphate  (cytosol)

7. Cystathionine b lyase (CYSTL_1)
   H2O + L Cystathionine → L-Homocysteine + Ammonium + Pyruvate  (cytosol)
   Genes: WP_066323589.1

8. Pyruvate synthase (POR_2)
   Coenzyme A + Pyruvate + Ferredoxin (oxidized form 4:2) ⇌ Acetyl-CoA + CO2 + H+ + Ferredoxin (reduced form 4:2)  (cytosol)

9. Hydroxymethylglutaryl CoA synthase (ir) (HMGCOASi), EC 2.3.3.10
   Acetoacetyl-CoA + Acetyl-CoA + H2O → Coenzyme A + H+ + Hydroxymethylglutaryl CoA  (cytosol)

10. 3 hydroxyacyl CoA dehydratase  3 hydroxydodecanoyl CoA (ECOAH5_2)
   (S)-3-Hydroxydodecanoyl-CoA ⇌ H2O + Trans Dodec 2 enoyl CoA  (cytosol)
   Genes: WP_066334150.1 or WP_066339563.1

11. NAD(P)H-flavin oxidoreductase (FLDO), EC 1.5.1.39
   Reduced FMN + Nicotinamide adenine dinucleotide phosphate → FMN + H+ + Nicotinamide adenine dinucleotide phosphate - reduced  (cytosol)
   Genes: WP_066337184.1

12. Glutathione peroxidase (GTHPe_1)
   Oxidized glutathione + 2 H2O ⇌ 2 Reduced glutathione + Hydrogen peroxide  (extracellular space)
   Genes: WP_066332592.1

13. 3 hydroxyacyl CoA dehydrogenase  acetoacetyl CoA (HACD1_2)
   Acetoacetyl-CoA + H+ + Nicotinamide adenine dinucleotide - reduced ⇌ Nicotinamide adenine dinucleotide + S 3 Hydroxybutyryl CoA  (cytosol)
   Genes: WP_066328500.1 or WP_066329900.1

14. 3 hydroxyacyl CoA dehydratase  3 hydroxybutanoyl CoA (ECOAH1_2)
   S 3 Hydroxybutyryl CoA ⇌ Crotonoyl-CoA + H2O  (cytosol)
   Genes: WP_066334150.1 or WP_066339563.1

15. IMP cyclohydrolase (ICH), EC 3.5.4.10
   5-Formamido-1-(5-phospho-D-ribosyl)imidazole-4-carboxamide → H2O + IMP  (cytosol)
   Genes: WP_066333747.1

16. Methylmalonate semialdehyde dehydrogenase (MMSAD1_1)
   Coenzyme A + Nicotinamide adenine dinucleotide + 2R 2 Methyl 3 oxopropanoate → CO2 + Nicotinamide adenine dinucleotide - reduced + Propanoyl-CoA  (cytosol)
   Genes: WP_066338462.1

17. Nicotinate phosphoribosyltransferase (NCTPPRT)
   Nicotinate D-ribonucleotide + Diphosphate ⇌ H+ + Nicotinate + 5-Phospho-alpha-D-ribose 1-diphosphate  (cytosol)
   Genes: WP_066340502.1

18. Phosphoglycerate kinase (PGK_1)
   3-Phospho-D-glyceroyl phosphate + ADP ⇌ 3-Phospho-D-glycerate + ATP  (cytosol)
   Genes: WP_066329183.1

19. Phosphoglycerate mutase (PGM_1), EC 5.4.2.12
   3-Phospho-D-glycerate ⇌ D-Glycerate 2-phosphate  (cytosol)
   Genes: WP_066329181.1

Genes: WP_066323744.1, WP_066339889.1, WP_066327890.1, WP_066323589.1, WP_066334150.1, WP_066339563.1, WP_066337184.1, WP_066332592.1, WP_066328500.1, WP_066329900.1, WP_066333747.1, WP_066338462.1, WP_066340502.1, WP_066329183.1, WP_066329181.1, WP_066323586.1